Lysine biosynthesis in Lactobacillus vini DSM 20605
Subsystem of EMBL GEMs Lactobacillus vini DSM 20605, a genome-scale metabolic model of Lactobacillus vini DSM 20605. It holds 3 reactions and 2 genes.
The model file names no subsystems; reactions are grouped by the subsystem or pathway that their identifiers have in BiGG, VMH, KEGG or MetaCyc, so a group may be only a fragment of its pathway.

reaction | equation | compartment | EC | gene rule | PMID
L-2,3,4,5-tetrahydrodipicolinate N2-acetyltransferase | Acetyl-CoA + H2O + 2,3,4,5-Tetrahydrodipicolinate => Coenzyme A + N-Acetyl-L-2-amino-6-oxopimelate | cytosol | 2.3.1.89 | WP_010580835.1 | -
E N-acetyl-L,L-diaminopimelate aminotransferase | L-Glutamate + N-Acetyl-L-2-amino-6-oxopimelate <=> 2-Oxoglutarate + N6-Acetyl-LL-2,6-diaminoheptanedioate | cytosol | 2.6.1.- | WP_010580691.1 | -
N-acetyl-L,L-diaminopimelate deacetylase | H2O + N6-Acetyl-LL-2,6-diaminoheptanedioate <=> LL-2,6-Diaminoheptanedioate + Acetate | cytosol | 3.5.1.47 | - | -